One subsystem of AGORA2 Erysipelatoclostridium ramosum ERR1203924, a genome-scale metabolic model of Erysipelatoclostridium ramosum ERR1203924, version 2.01: 8 reactions and 7 genes.

1. anthranilate synthase, EC 4.1.3.27
   chorismate + L-glutamine => anthranilate + L-glutamate + H+ + Pyruvate  (cytosol)
   Genes: ERR1203924.contigs.RAST.CDS.3403 and ERR1203924.contigs.RAST.CDS.3404
   MetaNetX MNXR32743

2. anthranilate phosphoribosyltransferase, EC 2.4.2.18
   anthranilate + 5-Phospho-alpha-D-ribose 1-diphosphate => Diphosphate + N-(5-Phospho-D-ribosyl)anthranilate  (cytosol)
   Genes: ERR1203924.contigs.RAST.CDS.3405
   MetaNetX MNXR68365

3. phosphoribosylanthranilate isomerase, EC 5.3.1.24
   N-(5-Phospho-D-ribosyl)anthranilate <=> 1-(2-Carboxyphenylamino)-1-deoxy-D-ribulose 5-phosphate  (cytosol)
   Genes: ERR1203924.contigs.RAST.CDS.3407
   MetaNetX MNXR4422

4. indole-3-glycerol-phosphate synthase, EC 4.1.1.48
   1-(2-Carboxyphenylamino)-1-deoxy-D-ribulose 5-phosphate + H+ => C-(3-Indolyl)-glycerol 3-phosphate + CO2 + H2O  (cytosol)
   Genes: ERR1203924.contigs.RAST.CDS.3406
   MetaNetX MNXR3091

5. tryptophan synthase (indoleglycerol phosphate), EC 4.2.1.20
   C-(3-Indolyl)-glycerol 3-phosphate + L-serine => Glyceraldehyde 3-phosphate + H2O + L-tryptophan  (cytosol)
   Genes: ERR1203924.contigs.RAST.CDS.3408 and ERR1203924.contigs.RAST.CDS.3409
   MetaNetX MNXR7565

6. (1S,2R)-1-C-(indol-3-yl)glycerol 3-phosphate, EC 4.2.1.20
   C-(3-Indolyl)-glycerol 3-phosphate <=> Glyceraldehyde 3-phosphate + Indole  (cytosol)
   Genes: ERR1203924.contigs.RAST.CDS.3408 and ERR1203924.contigs.RAST.CDS.3409
   MetaNetX MNXR9546

7. tryptophan synthase (indole), EC 4.2.1.122, 4.2.1.20
   Indole + L-serine => H2O + L-tryptophan  (cytosol)
   Genes: ERR1203924.contigs.RAST.CDS.3408 and ERR1203924.contigs.RAST.CDS.3409

8. anthranilate synthase 2, EC 4.1.3.27
   chorismate + Ammonium => anthranilate + H2O + H+ + Pyruvate  (cytosol)
   Genes: ERR1203924.contigs.RAST.CDS.3403 and ERR1203924.contigs.RAST.CDS.3404
   MetaNetX MNXR81688

Genes: ERR1203924.contigs.RAST.CDS.3405, ERR1203924.contigs.RAST.CDS.3403, ERR1203924.contigs.RAST.CDS.3404, ERR1203924.contigs.RAST.CDS.3406, ERR1203924.contigs.RAST.CDS.3407, ERR1203924.contigs.RAST.CDS.3408, ERR1203924.contigs.RAST.CDS.3409

Subsystem: Tryptophan metabolism